Carbohydrate metabolism > starch metabolism > degradation > hydrolysis and phosphorolysis > amylase activities > beta amylase
Solanum lycopersicum, MapMan bin assignment (MapMan store resource 539)

Identifier: 3.2.3.3.1.2
Parent bin: Carbohydrate metabolism > starch metabolism > degradation > hydrolysis and phosphorolysis > amylase activities

Genes assigned to this bin (4):
Solyc08g077530, Solyc08g007130, BAM1, bmy3
